AGORA2 Bifidobacterium longum ERR2221351: Glutathione metabolism
Organism: Bifidobacterium longum ERR2221351
4 reactions and 3 genes.

- L-cysteinylglycine + H2O => L-cysteine + Glycine in the cytosol. Alanyl Aminopeptidase (Cys-Gly) (EC 3.4.11.1, 3.4.11.2, 3.4.11.23, 3.4.13.-, 3.4.13.18), encoded by ERR2221351.contigs.RAST.CDS.1837 or ERR2221351.contigs.RAST.CDS.1716 or ERR2221351.contigs.RAST.CDS.1664 or ERR2221351.contigs.RAST.CDS.1664.
- ATP + L-cysteine + L-glutamate => ADP + gamma-L-Glutamyl-L-cysteine + H+ + phosphate in the cytosol. Gamma-Glutamylcysteine Synthetase (EC 6.3.2.2), no gene assigned.
- ATP + gamma-L-Glutamyl-L-cysteine + Glycine => ADP + Reduced glutathione + H+ + phosphate in the cytosol. Glutathione Synthetase (EC 6.3.2.3), no gene assigned.
- L-cysteinylglycine + L-glutamate => Reduced glutathione + H2O in the cytosol. Gamma-glutamyltransferase (EC 2.3.2.2), no gene assigned.